L-phenylalanine degradation in Microvirga makkahensis

Class: Amino-acid degradation. Proteins placed by automatic annotation (unreviewed entries).

Sub-pathway: acetoacetate and fumarate from L-phenylalanine
Step 1 of 6: phenylalanine 4-monooxygenase (EC 1.14.16.1). Genes: GR328_01230 (A0A7X3SMJ9)
  (6R)-L-erythro-5,6,7,8-tetrahydrobiopterin + L-phenylalanine + O2 = (4aS,6R)-4a-hydroxy-L-erythro-5,6,7,8-tetrahydrobiopterin + L-tyrosine [RHEA:20273]
Step 4 of 6: homogentisate 1,2-dioxygenase (EC 1.13.11.5). Genes: hmgA (GR328_25955, A0A7X3MX19), hmgA (GR328_14195, A0A7X3SPV2)
  homogentisate + O2 = 4-maleylacetoacetate + H(+) [RHEA:15449]

Not placed at a step:
Other members. Genes: fahA (GR328_25960, A0A7X3MWZ6)
